Pathway: Glycine, serine and threonine metabolism - Streptomyces griseofuscus
KEGG pathway sgf00260
Organism: Streptomyces griseofuscus (Prokaryotes > Bacteria > Actinomycetota > Streptomyces)
Genes are placed on KEGG's reference pathway by orthology. The organism may not use every step.
Class: Metabolism > Amino acid metabolism

Serine is derived from 3-phospho-D-glycerate, an intermediate of glycolysis, and glycine is derived from serine. Threonine is an essential amino acid, which animals cannot synthesize. In bacteria and plants, threonine is derived from aspartate.

## Threonine biosynthesis, aspartate => homoserine => threonine (module M00018, complete in this genome)
(1) L-Aspartate => 4-Phospho-L-aspartate. ATP + L-Aspartate <=> ADP + 4-Phospho-L-aspartate (R00480, EC 2.7.2.4). Catalysed by aspartate kinase: HEP81_03660.
(2) 4-Phospho-L-aspartate => L-Aspartate 4-semialdehyde. L-Aspartate 4-semialdehyde + Orthophosphate + NADP+ <=> 4-Phospho-L-aspartate + NADPH + H+ (R02291, EC 1.2.1.11). Catalysed by aspartate-semialdehyde dehydrogenase: HEP81_03659, HEP81_05128.
(3) L-Aspartate 4-semialdehyde <=> L-Homoserine. L-Homoserine + NAD+ <=> L-Aspartate 4-semialdehyde + NADH + H+ (R01773, EC 1.1.1.3). Catalysed by homoserine dehydrogenase: HEP81_02693. Alternatively: L-Homoserine + NADP+ <=> L-Aspartate 4-semialdehyde + NADPH + H+ (R01775, EC 1.1.1.3). Catalysed by homoserine dehydrogenase: HEP81_02693.
(4) L-Homoserine => O-Phospho-L-homoserine. ATP + L-Homoserine <=> ADP + O-Phospho-L-homoserine (R01771, EC 2.7.1.39). Catalysed by homoserine kinase: HEP81_02691.
(5) O-Phospho-L-homoserine => L-Threonine. O-Phospho-L-homoserine + H2O <=> L-Threonine + Orthophosphate (R01466, EC 4.2.3.1). Catalysed by threonine synthase: HEP81_02692, HEP81_04244.

## Ectoine biosynthesis, aspartate => ectoine (module M00033, complete in this genome)
(1) L-Aspartate => 4-Phospho-L-aspartate. Reaction R00480 (HEP81_03660), as in step 1 of module M00018.
(2) 4-Phospho-L-aspartate => L-Aspartate 4-semialdehyde. Reaction R02291 (HEP81_03659, HEP81_05128), as in step 2 of module M00018.
(3) L-Aspartate 4-semialdehyde => L-2,4-Diaminobutanoate. L-Glutamate + L-Aspartate 4-semialdehyde <=> 2-Oxoglutarate + L-2,4-Diaminobutanoate (R06977, EC 2.6.1.76). Catalysed by diaminobutyrate-2-oxoglutarate transaminase: HEP81_02253, ectB (HEP81_05899).
(4) L-2,4-Diaminobutanoate => N(gamma)-Acetyldiaminobutyrate. L-2,4-Diaminobutanoate + Acetyl-CoA <=> N(gamma)-Acetyldiaminobutyrate + CoA (R06978, EC 2.3.1.178). Catalysed by L-2,4-diaminobutyric acid acetyltransferase: ectA (HEP81_05900).
(5) N(gamma)-Acetyldiaminobutyrate => Ectoine. N(gamma)-Acetyldiaminobutyrate <=> H2O + Ectoine (R06979, EC 4.2.1.108). Catalysed by L-ectoine synthase: HEP81_05898, ectC (HEP81_06682).

## Serine biosynthesis, glycerate-3P => serine (module M00020, complete in this genome)
(1) 3-Phospho-D-glycerate <=> 3-Phosphonooxypyruvate. 3-Phospho-D-glycerate + NAD+ <=> 3-Phosphonooxypyruvate + NADH + H+ (R01513, EC 1.1.1.95). Catalysed by D-3-phosphoglycerate dehydrogenase / 2-oxoglutarate reductase: HEP81_01787, HEP81_02529, HEP81_03578, HEP81_05141.
(2) 3-Phosphonooxypyruvate <=> O-Phospho-L-serine. O-Phospho-L-serine + 2-Oxoglutarate <=> 3-Phosphonooxypyruvate + L-Glutamate (R04173, EC 2.6.1.52). Catalysed by phosphoserine aminotransferase: serC (HEP81_04298).
(3) O-Phospho-L-serine => L-Serine. O-Phospho-L-serine + H2O <=> L-Serine + Orthophosphate (R00582, EC 3.1.3.3). Catalysed by phosphoserine phosphatase: serB (HEP81_05965).

## Glycine cleavage system (module M00621, complete in this genome)
(1) Glycine + Lipoylprotein <=> [Protein]-S8-aminomethyldihydrolipoyllysine + CO2 (R03425, EC 1.4.4.2). Catalysed by glycine cleavage system P protein (glycine dehydrogenase): HEP81_06421.
(2) [Protein]-S8-aminomethyldihydrolipoyllysine + Tetrahydrofolate <=> Dihydrolipoylprotein + 5,10-Methylenetetrahydrofolate + Ammonia (R04125, EC 2.1.2.10). Catalysed by glycine cleavage system T protein (aminomethyltransferase): gcvT (HEP81_02577).
(3) Dihydrolipoylprotein => Lipoylprotein. Dihydrolipoylprotein + NAD+ <=> Lipoylprotein + NADH + H+ (R03815, EC 1.8.1.4). Catalysed by dihydrolipoyl dehydrogenase: pdhD (HEP81_01684), lpdA_1 (HEP81_01909), lpdA_2 (HEP81_05590).
(4) From the substrate of step 2: Glycine + Tetrahydrofolate => Ammonia + 5,10-Methylenetetrahydrofolate. Glycine + Tetrahydrofolate + NAD+ <=> 5,10-Methylenetetrahydrofolate + Ammonia + CO2 + NADH + H+ (R01221, EC 1.4.1.27). Catalysed by glycine cleavage system P protein (glycine dehydrogenase): HEP81_06421; dihydrolipoyl dehydrogenase: pdhD, lpdA_1, lpdA_2; glycine cleavage system T protein (aminomethyltransferase): gcvT; glycine cleavage system H protein: gcvH_1 (HEP81_02578), gcvH_2 (HEP81_06436).

## Cysteine biosynthesis, homocysteine + serine => cysteine (module M00338, complete in this genome)
(1) L-Serine + L-Homocysteine => L-Cystathionine. L-Serine + L-Homocysteine <=> L-Cystathionine + H2O (R01290, EC 4.2.1.22). Catalysed by cystathionine beta-synthase: HEP81_04723.
(2) L-Cystathionine <=> L-Cysteine. L-Cystathionine + H2O <=> L-Cysteine + Ammonia + 2-Oxobutanoate (R01001, EC 4.4.1.1). Catalysed by cystathionine gamma-lyase: HEP81_03932.

## Further reactions
* Glycine <=> L-Serine. 5,10-Methylenetetrahydrofolate + Glycine + H2O <=> Tetrahydrofolate + L-Serine (R00945, EC 2.1.2.1). Catalysed by glycine hydroxymethyltransferase: HEP81_02579, HEP81_02683, HEP81_03121.
* L-Serine => Pyruvate. L-Serine <=> Pyruvate + Ammonia (R00220, EC 4.3.1.17, 4.3.1.19). Catalysed by L-serine dehydratase: HEP81_02580; threonine dehydratase: HEP81_03020, HEP81_07048.
* Betaine aldehyde => Betaine. Betaine aldehyde + NAD+ + H2O <=> Betaine + NADH + 2 H+ (R02565, EC 1.2.1.8). Catalysed by betaine-aldehyde dehydrogenase: HEP81_02383, HEP81_02401, HEP81_03133.
* Betaine aldehyde => Betaine. Betaine aldehyde + NADP+ + H2O <=> Betaine + NADPH + 2 H+ (R02566, EC 1.2.1.8). Catalysed by betaine-aldehyde dehydrogenase: HEP81_02383, HEP81_02401, HEP81_03133.
* L-2,4-Diaminobutanoate => 1,3-Diaminopropane. L-2,4-Diaminobutanoate <=> 1,3-Diaminopropane + CO2 (R07650, EC 4.1.1.86). Catalysed by L-2,4-diaminobutyrate decarboxylase: HEP81_05770.
* Ectoine => 5-Hydroxyectoine. Ectoine + 2-Oxoglutarate + Oxygen <=> 5-Hydroxyectoine + Succinate + CO2 (R08050, EC 1.14.11.55). Catalysed by ectoine hydroxylase: thpD (HEP81_05897).
* L-Threonine <=> Glycine. L-Threonine <=> Glycine + Acetaldehyde (R00751, EC 4.1.2.48). Catalysed by threonine aldolase: HEP81_06805.
* Glycine => Glyoxylate. Glycine + H2O + Oxygen <=> Glyoxylate + Ammonia + Hydrogen peroxide (R00366, EC 1.4.3.3). Catalysed by D-amino-acid oxidase: HEP81_01193.
* Glycine <=> L-2-Amino-3-oxobutanoic acid. Acetyl-CoA + Glycine <=> CoA + L-2-Amino-3-oxobutanoic acid (R00371, EC 2.3.1.29). Catalysed by glycine C-acetyltransferase: HEP81_01135.
* Glycine <=> L-Allothreonine. L-Allothreonine <=> Glycine + Acetaldehyde (R06171, EC 4.1.2.48). Catalysed by threonine aldolase: HEP81_06805.
* L-Threonine => 2-Oxobutanoate. L-Threonine <=> 2-Oxobutanoate + Ammonia (R00996, EC 4.3.1.19). Catalysed by threonine dehydratase: HEP81_03020, HEP81_07048.
* L-Threonine => L-2-Amino-3-oxobutanoic acid. L-Threonine + NAD+ <=> L-2-Amino-3-oxobutanoic acid + NADH + H+ (R01465, EC 1.1.1.103). Catalysed by threonine 3-dehydrogenase: HEP81_01136.
* L-Serine => L-Cysteine. L-Serine + Hydrogen sulfide <=> L-Cysteine + H2O (R00891, EC 4.2.1.22). Catalysed by cystathionine beta-synthase: HEP81_04723.
* L-Serine => Phosphatidylserine. CDP-diacylglycerol + L-Serine <=> CMP + Phosphatidylserine (R01800, EC 2.7.8.8). Catalysed by CDP-diacylglycerol---serine O-phosphatidyltransferase: pssA (HEP81_01397).
* L-Serine => L-Tryptophan. L-Serine + Indoleglycerol phosphate <=> L-Tryptophan + D-Glyceraldehyde 3-phosphate + H2O (R02722, EC 4.2.1.20). Catalysed by tryptophan synthase alpha chain: HEP81_01612, trpA (HEP81_05736); tryptophan synthase beta chain: trpB_1 (HEP81_05735); tryptophan synthase beta chain: trpB_2 (HEP81_06679).
* D-Glycerate => 2-Phospho-D-glycerate. D-Glycerate + ATP <=> 2-Phospho-D-glycerate + ADP (R08572, EC 2.7.1.165). Catalysed by glycerate 2-kinase: HEP81_01398.
* 2-Phospho-D-glycerate <=> 3-Phospho-D-glycerate (R01518, EC 5.4.2.11). Catalysed by 2,3-bisphosphoglycerate-dependent phosphoglycerate mutase: HEP81_04185.

## Compounds on the reference map, across all species
CO2; Ammonia; Pyruvate; Glycine; Glyoxylate; L-Aspartate; L-Serine; L-Tryptophan; L-Cysteine; Tetrahydrofolate; 2-Oxobutanoate; Choline; 5,10-Methylenetetrahydrofolate; Hydroxypyruvate; L-Threonine; 3-Phospho-D-glycerate; Sarcosine; D-Glycerate; L-Homoserine; Creatine; 5-Aminolevulinate; L-Aspartate 4-semialdehyde; Methylglyoxal; Betaine aldehyde; Guanidinoacetate; 2-Phospho-D-glycerate; Betaine; D-Serine; 1,3-Diaminopropane; O-Phospho-L-serine; N,N-Dimethylglycine; O-Phospho-L-homoserine; [Protein]-S8-aminomethyldihydrolipoyllysine; Aminoacetone; Lipoylprotein; L-Cystathionine; Phosphatidylserine; Dihydrolipoylprotein; 4-Phospho-L-aspartate; (R)-1-Aminopropan-2-ol; 3-Phosphonooxypyruvate; L-2,4-Diaminobutanoate; L-2-Amino-3-oxobutanoic acid; L-Allothreonine; Ectoine; N(gamma)-Acetyldiaminobutyrate; 5-Hydroxyectoine; N(alpha)-Acetyl-L-2,4-diaminobutyrate

## Modules complete in this genome
* Serine biosynthesis, glycerate-3P => serine (M00020)
* Ectoine biosynthesis, aspartate => ectoine (M00033)
* Cysteine biosynthesis, homocysteine + serine => cysteine (M00338)
* Threonine biosynthesis, aspartate => homoserine => threonine (M00018)
* Glycine cleavage system (M00621)

## Related pathways
* Glycolysis / Gluconeogenesis; Citrate cycle (TCA cycle); Purine metabolism; Alanine, aspartate and glutamate metabolism; Cysteine and methionine metabolism; Valine, leucine and isoleucine biosynthesis; Lysine biosynthesis; Arginine and proline metabolism; Cyanoamino acid metabolism; D-Amino acid metabolism; Glycerophospholipid metabolism; Sphingolipid metabolism; Pyruvate metabolism; Glyoxylate and dicarboxylate metabolism; Propanoate metabolism; Methane metabolism; Porphyrin metabolism; Sulfur metabolism
